Galactose metabolism in Wenjunlia vitaminophila

Class: Carbohydrate metabolism. Proteins placed by automatic annotation (unreviewed entries).

Member: galactokinase (EC 2.7.1.6). Genes: galK (AQ490_23615, A0A0T6LSH1)
  alpha-D-galactose + ATP = alpha-D-galactose 1-phosphate + ADP + H(+) [RHEA:13553]
Member: UDP-glucose--hexose-1-phosphate uridylyltransferase (EC 2.7.7.12). Genes: AQ490_23625 (A0A0T6LRV4)
  alpha-D-galactose 1-phosphate + UDP-alpha-D-glucose = alpha-D-glucose 1-phosphate + UDP-alpha-D-galactose [RHEA:13989]
Member: UDP-glucose 4-epimerase (EC 5.1.3.2). Genes: AQ490_27375 (A0A0T6LPP0), AQ490_23620 (A0A0T6LSQ0)
  UDP-alpha-D-glucose = UDP-alpha-D-galactose [RHEA:22168]
